Organism: Hymenobacter jeollabukensis. Proteins placed by automatic annotation (unreviewed entries).

Sub-pathway: GDP-L-fucose from GDP-alpha-D-mannose
Step 2 of 2: GDP-L-fucose synthase (EC 1.1.1.271). Genes: fcl (FDY95_03715, A0A5R8WXK9)
  GDP-beta-L-fucose + NADP(+) = GDP-4-dehydro-alpha-D-rhamnose + NADPH + H(+) [RHEA:18885]

Pathway: GDP-L-fucose biosynthesis via de novo pathway (nucleotide-sugar biosynthesis) in Hymenobacter jeollabukensis.
